Secondary metabolism > terpenoids > carotenoid biosynthesis > xanthophylls > carotenoid hydroxylase activities > carotenoid epsilon-ring hydroxylase (LUT1)
Trifolium pratense, MapMan bin assignment (PLAZA 5.0)

Identifier: 9.1.6.2.1.3
Parent bin: Secondary metabolism > terpenoids > carotenoid biosynthesis > xanthophylls > carotenoid hydroxylase activities

Genes assigned to this bin (1):
- TPR.G22456
